Pathway: Nicotinate and nicotinamide metabolism - Opisthocomus hoazin (hoatzin)
KEGG pathway oha00760
Organism: Opisthocomus hoazin (hoatzin) (Eukaryotes > Animals > Birds > other Neoaves)
The steps and any description are KEGG's general ones. This genome's genes are matched to them by orthology.
Class: Metabolism > Metabolism of cofactors and vitamins

Reactions:
* Nicotinate D-ribonucleotide <=> Deamino-NAD+. ATP + Nicotinate D-ribonucleotide <=> Diphosphate + Deamino-NAD+ (R03005, EC 2.7.7.1, 2.7.7.18). Catalysed by nicotinamide mononucleotide adenylyltransferase: NMNAT1 (104332854), NMNAT2 (104334017), NMNAT3 (104335413).
* Deamino-NAD+ => NAD+. ATP + Deamino-NAD+ + L-Glutamine + H2O <=> AMP + Diphosphate + NAD+ + L-Glutamate (R00257, EC 6.3.5.1). Catalysed by NAD+ synthase (glutamine-hydrolysing): NADSYN1 (104330763).
* Nicotinate D-ribonucleotide <=> Nicotinate. Nicotinate D-ribonucleotide + Diphosphate + ADP + Orthophosphate <=> Nicotinate + 5-Phospho-alpha-D-ribose 1-diphosphate + ATP + H2O + H+ (R01724, EC 6.3.4.21). Catalysed by nicotinate phosphoribosyltransferase: NAPRT (104335909).
* Nicotinate D-ribonucleotide => Nicotinate D-ribonucleoside. Nicotinate D-ribonucleotide + H2O <=> Nicotinate D-ribonucleoside + Orthophosphate (R03346, EC 3.1.3.5). Catalysed by 5'-nucleotidase: 104330164, NT5C1B (104332042), NT5C (104332859), NT5C1A (104335323), NT5M (104335676), NT5C2 (104336199); 5'-nucleotidase: NT5E (104330420).
* Nicotinate D-ribonucleoside <=> Nicotinate. Nicotinate D-ribonucleoside + Orthophosphate <=> Nicotinate + alpha-D-Ribose 1-phosphate + H+ (R02295, EC 2.4.2.1). Catalysed by purine-nucleoside phosphorylase: PNP (104328625).
* Nicotinate D-ribonucleoside => Nicotinate D-ribonucleotide. Nicotinate D-ribonucleotide + ADP <=> Nicotinate D-ribonucleoside + ATP (R03347, EC 2.7.1.173). Catalysed by nicotinamide/nicotinate riboside kinase: NMRK2 (104330850), NMRK1 (104333372), 104334638.
* Deamino-NAD+ => Nicotinate D-ribonucleotide. Deamino-NAD+ + H2O <=> AMP + Nicotinate D-ribonucleotide (R03004, EC 3.6.1.22, 3.6.1.9). Catalysed by ectonucleotide pyrophosphatase/phosphodiesterase family member 1/3: ENPP3 (104327096), ENPP1 (104327097); NAD+ diphosphatase: NUDT13 (104329774), NUDT12 (104331131).
* NAD+ => Nicotinamide. NAD+ + H2O <=> Nicotinamide + ADP-ribose (R00102, EC 3.2.2.6). Catalysed by ADP-ribosyl cyclase 1: CD38 (104329258); ADP-ribosyl cyclase 2: BST1 (104329232); NAD(+) hydrolase SARM1: SARM1 (104332817).
* 1-Methylnicotinamide => N1-Methyl-4-pyridone-5-carboxamide. 1-Methylnicotinamide + Oxygen + H2O <=> N1-Methyl-4-pyridone-5-carboxamide + Hydrogen peroxide + H+ (R04085, EC 1.2.3.1). Catalysed by aldehyde oxidase: AOX1 (104332303).
* 1-Methylnicotinamide => N1-Methyl-2-pyridone-5-carboxamide. 1-Methylnicotinamide + Oxygen + H2O <=> N1-Methyl-2-pyridone-5-carboxamide + Hydrogen peroxide + H+ (R08408, EC 1.2.3.1). Catalysed by aldehyde oxidase: AOX1.
* NAD+ => Nicotinamide D-ribonucleotide. NAD+ + H2O <=> AMP + Nicotinamide D-ribonucleotide (R00103, EC 3.6.1.22, 3.6.1.9). Catalysed by ectonucleotide pyrophosphatase/phosphodiesterase family member 1/3: ENPP3, ENPP1; NAD+ diphosphatase: NUDT13, NUDT12.
* Nicotinamide D-ribonucleotide <=> NAD+. ATP + Nicotinamide D-ribonucleotide <=> Diphosphate + NAD+ (R00137, EC 2.7.7.1, 2.7.7.18). Catalysed by nicotinamide mononucleotide adenylyltransferase: NMNAT1, NMNAT2, NMNAT3.
* NAD+ => NADP+. ATP + NAD+ <=> ADP + NADP+ (R00104, EC 2.7.1.23). Catalysed by NAD+ kinase: NADK (104329336), NADK2 (104337675).
* NADP+ => Nicotinamide. NADP+ + Nicotinate <=> Nicotinamide + Nicotinic acid adenine dinucleotide phosphate (R00119, EC 2.4.99.20). Catalysed by ADP-ribosyl cyclase 1: CD38; ADP-ribosyl cyclase 2: BST1.
* NAD+ => Nicotinamide. NAD+ + Histone N6-acetyl-L-lysine + H2O <=> Nicotinamide + Histone-L-lysine + O-Acetyl-ADP-ribose + H+ (R10633, EC 2.3.1.286). Catalysed by NAD-dependent protein deacetylase sirtuin 1: SIRT1 (104338399); NAD-dependent protein deacetylase sirtuin 3: SIRT3 (104333129); NAD-dependent protein deacetylase/lipoamidase sirtuin 4: SIRT4 (104331450); NAD-dependent protein deacetylase sirtuin 5: SIRT5 (104333860); NAD-dependent protein deacetylase sirtuin 6: SIRT6 (104330854).
* NAD+ => Nicotinamide. NAD+ + Protein N6-acetyl-L-lysine + H2O <=> Nicotinamide + Protein lysine + O-Acetyl-ADP-ribose + H+ (R10634, EC 2.3.1.286). Catalysed by NAD-dependent protein deacetylase sirtuin 1: SIRT1; NAD-dependent protein deacetylase sirtuin 3: SIRT3; NAD-dependent protein deacetylase/lipoamidase sirtuin 4: SIRT4; NAD-dependent protein deacetylase sirtuin 5: SIRT5; NAD-dependent protein deacetylase sirtuin 6: SIRT6.
* NAD+ <=> NADP+. NADPH + NAD+ + H+ <=> NADP+ + NADH + H+ (R13176, EC 7.1.1.1). Catalysed by proton-translocating NAD(P)+ transhydrogenase: NNT (104337771).
* Nicotinamide D-ribonucleotide <=> Nicotinamide. Nicotinamide D-ribonucleotide + Diphosphate <=> Nicotinamide + 5-Phospho-alpha-D-ribose 1-diphosphate (R01271, EC 2.4.2.12). Catalysed by nicotinamide phosphoribosyltransferase: NAMPT (104328746).
* Nicotinamide D-ribonucleotide => Nicotinamide-beta-riboside. Nicotinamide D-ribonucleotide + H2O <=> Nicotinamide-beta-riboside + Orthophosphate (R02323, EC 3.1.3.5). Catalysed by 5'-nucleotidase: 104330164, NT5C1B, NT5C, NT5C1A, NT5M, NT5C2; 5'-nucleotidase: NT5E.
* Nicotinamide-beta-riboside <=> Nicotinamide. Nicotinamide-beta-riboside + Orthophosphate <=> Nicotinamide + alpha-D-Ribose 1-phosphate (R02294, EC 2.4.2.1). Catalysed by purine-nucleoside phosphorylase: PNP.
* Nicotinamide-beta-riboside => Nicotinamide D-ribonucleotide. ATP + Nicotinamide-beta-riboside <=> ADP + Nicotinamide D-ribonucleotide (R02324, EC 2.7.1.22). Catalysed by nicotinamide/nicotinate riboside kinase: NMRK2, NMRK1, 104334638.
